Organism: Luteimonas deserti. Proteins placed by automatic annotation (unreviewed entries).

Sub-pathway: adenosylcobalamin from cob(II)yrinate a,c-diamide
Step 2 of 7: corrinoid adenosyltransferase (EC 2.5.1.17). Genes: H0E82_02505 (A0A7Z0TXA9)
  2 cob(II)yrinate a,c diamide + reduced [electron-transfer flavoprotein] + 2 ATP = 2 adenosylcob(III)yrinate a,c-diamide + 2 triphosphate + oxidized [electron-transfer flavoprotein] + 3 H(+) [RHEA:11528]
  2 cob(II)alamin + reduced [electron-transfer flavoprotein] + 2 ATP = 2 adenosylcob(III)alamin + 2 triphosphate + oxidized [electron-transfer flavoprotein] + 3 H(+) [RHEA:28671]

Pathway: adenosylcobalamin biosynthesis (cofactor biosynthesis) in Luteimonas deserti.
